A KEGG organism pathway
Organism: Flavobacterium sp. GSB-24 (Prokaryotes > Bacteria > Bacteroidota > Flavobacterium)
Projected from a reference pathway through KEGG orthologs, so not all of it need apply to this organism.
Only part of this genome's gene assignments is listed here.

Reaction sequence 1 (genes listed for only part of it):
(1) Chorismate => Anthranilate. Chorismate + Ammonia <=> Anthranilate + Pyruvate + H2O (R00985, EC 4.1.3.27). Catalysed by anthranilate synthase component I: trpE (FLGSB24_42180); anthranilate synthase component II: pabA (FLGSB24_42200). Alternatively: Chorismate + L-Glutamine <=> Anthranilate + Pyruvate + L-Glutamate (R00986, EC 4.1.3.27). Catalysed by anthranilate synthase component I: trpE; anthranilate synthase component II: pabA.
(2) Anthranilate <=> N-(5-Phospho-D-ribosyl)anthranilate. Reaction R01073.
(3) N-(5-Phospho-D-ribosyl)anthranilate <=> 1-(2-Carboxyphenylamino)-1-deoxy-D-ribulose 5-phosphate (R03509, EC 5.3.1.24). Catalysed by phosphoribosylanthranilate isomerase: trpF (FLGSB24_42230).
(4) 1-(2-Carboxyphenylamino)-1-deoxy-D-ribulose 5-phosphate <=> Indoleglycerol phosphate. 1-(2-Carboxyphenylamino)-1-deoxy-D-ribulose 5-phosphate <=> Indoleglycerol phosphate + CO2 + H2O (R03508, EC 4.1.1.48). Catalysed by indole-3-glycerol phosphate synthase: trpC (FLGSB24_42220).
(5) Indoleglycerol phosphate <=> L-Tryptophan. L-Serine + Indoleglycerol phosphate <=> L-Tryptophan + D-Glyceraldehyde 3-phosphate + H2O (R02722, EC 4.2.1.20). Catalysed by tryptophan synthase alpha chain: trpA (FLGSB24_42260).

Reaction sequence 2 (genes listed for only part of it):
(1) Phosphoenolpyruvate + D-Erythrose 4-phosphate => 2-Dehydro-3-deoxy-D-arabino-heptonate 7-phosphate. Reaction R01826.
(2) 2-Dehydro-3-deoxy-D-arabino-heptonate 7-phosphate => 3-Dehydroquinate. 2-Dehydro-3-deoxy-D-arabino-heptonate 7-phosphate <=> 3-Dehydroquinate + Orthophosphate (R03083, EC 4.2.3.4). Catalysed by 3-dehydroquinate synthase: aroB (FLGSB24_32110).
(3) 3-Dehydroquinate <=> 3-Dehydroshikimate. 3-Dehydroquinate <=> 3-Dehydroshikimate + H2O (R03084, EC 4.2.1.10). Catalysed by 3-dehydroquinate dehydratase II: aroQ (FLGSB24_01190).
(4) 3-Dehydroshikimate <=> Shikimate. Reaction R02413.
(5) Shikimate => Shikimate 3-phosphate. ATP + Shikimate <=> ADP + Shikimate 3-phosphate (R02412, EC 2.7.1.71). Catalysed by shikimate kinase: aroK (FLGSB24_00470).
(6) Shikimate 3-phosphate <=> 5-O-(1-Carboxyvinyl)-3-phosphoshikimate. Phosphoenolpyruvate + Shikimate 3-phosphate <=> Orthophosphate + 5-O-(1-Carboxyvinyl)-3-phosphoshikimate (R03460, EC 2.5.1.19). Catalysed by 3-phosphoshikimate 1-carboxyvinyltransferase: aroA (FLGSB24_04630).
(7) 5-O-(1-Carboxyvinyl)-3-phosphoshikimate => Chorismate. 5-O-(1-Carboxyvinyl)-3-phosphoshikimate <=> Chorismate + Orthophosphate (R01714, EC 4.2.3.5). Catalysed by chorismate synthase: aroC (FLGSB24_39020).

Further reactions:
  Prephenate => Phenylpyruvate. Prephenate <=> Phenylpyruvate + H2O + CO2 (R01373, EC 4.2.1.51). Catalysed by prephenate dehydratase: pheA (FLGSB24_04730).
  Phenylpyruvate <=> L-Phenylalanine. L-Phenylalanine + 2-Oxoglutarate <=> Phenylpyruvate + L-Glutamate (R00694, EC 2.6.1.1, 2.6.1.9). Catalysed by aspartate aminotransferase: aspC1 (FLGSB24_15880), aspC2 (FLGSB24_21220); histidinol-phosphate aminotransferase: hisC (FLGSB24_31530).
  Prephenate <=> 3-(4-Hydroxyphenyl)pyruvate. Prephenate + NAD+ <=> 3-(4-Hydroxyphenyl)pyruvate + CO2 + NADH + H+ (R01728, EC 1.3.1.12). Catalysed by prephenate dehydrogenase: tyrA (FLGSB24_04710).
  3-(4-Hydroxyphenyl)pyruvate <=> L-Tyrosine. L-Tyrosine + 2-Oxoglutarate <=> 3-(4-Hydroxyphenyl)pyruvate + L-Glutamate (R00734, EC 2.6.1.1, 2.6.1.9). Catalysed by aspartate aminotransferase: aspC1, aspC2; histidinol-phosphate aminotransferase: hisC.
  L-Arogenate => L-Phenylalanine. L-Arogenate <=> L-Phenylalanine + H2O + CO2 (R00691, EC 4.2.1.51). Catalysed by prephenate dehydratase: pheA.
  Indoleglycerol phosphate <=> Indole. Indoleglycerol phosphate <=> Indole + D-Glyceraldehyde 3-phosphate (R02340, EC 4.2.1.20). Catalysed by tryptophan synthase alpha chain: trpA.
  Indole => L-Tryptophan. L-Serine + Indole <=> L-Tryptophan + H2O (R00674, EC 4.2.1.20). Catalysed by tryptophan synthase alpha chain: trpA.
  L-Phenylalanine => L-Tyrosine. Tetrahydrobiopterin + L-Phenylalanine + Oxygen <=> Dihydrobiopterin + L-Tyrosine + H2O (R01795, EC 1.14.16.1). Catalysed by phenylalanine-4-hydroxylase: phhA (FLGSB24_17280).

The pathway described above: Phenylalanine, tyrosine and tryptophan biosynthesis - Flavobacterium sp. GSB-24
KEGG pathway flf00400
Class: Metabolism > Amino acid metabolism

Modules complete in this genome:
  Tryptophan biosynthesis, chorismate => tryptophan (M00023)
